MapMan bin: Protein translocation > chloroplast > thylakoid membrane SRP insertion system > SRP receptor protein (cpFtsY)
Species: Chenopodium quinoa
Database: MapMan bin assignment (PLAZA 5.0)
Identifier: 23.1.7.4
Parent bin: Protein translocation > chloroplast > thylakoid membrane SRP insertion system

Genes assigned to this bin (2):
- LOC110731742 (cell division protein FtsY homolog, chloroplastic-like)
- LOC110713902 (cell division protein FtsY homolog, chloroplastic-like)
